EMBL GEMs Arcobacter lekithochrous LFT 1 7: Nucleotides and nucleic acids
Organism: Arcobacter lekithochrous LFT 1 7
3 reactions and 4 genes.
The model file names no subsystems; reactions are grouped by the subsystem or pathway that their identifiers have in BiGG, VMH, KEGG or MetaCyc, so a group may be only a fragment of its pathway.

reaction | equation | compartment | EC | gene rule | PMID
ADADir: Deoxycytidine kinase | ATP + Deoxycytidine => ADP + DCMP + H+ | cytosol | 2.7.1.145, 2.7.1.213, 2.7.1.74 | - | -
PRFGS_1: Phosphoribosylformylglycinamidine synthase | ATP + N2-Formyl-N1-(5-phospho-D-ribosyl)glycinamide + L-Glutamine + H2O => ADP + 2-(Formamido)-N1-(5-phospho-D-ribosyl)acetamidine + L-Glutamate + 2 H+ + Phosphate | cytosol | 6.3.5.3 | WP_071627026.1 and WP_071627923.1 and WP_071627924.1 | -
PRAIS_1: Phosphoribosylaminoimidazole synthetase | ATP + 2-(Formamido)-N1-(5-phospho-D-ribosyl)acetamidine => ADP + 5-amino-1-(5-phospho-D-ribosyl)imidazole + H+ + Phosphate | cytosol | 6.3.3.1 | WP_071626671.1 | -